pyrimidine deoxyribonucleotides de novo biosynthesis III in Minicystis rosea
Subsystem of Minicystis-rosea (paromita98/RECONSTRUCTION-OF-GENOME-SCALE-METABOLIC-MODEL), a genome-scale metabolic model of Minicystis rosea. It holds 49 reactions and 10 genes.

1. ATP phosphohydrolase (protein-secreting) (rxn00062_c0), EC 7.1.2.2, 3.6.3.14
   H2O + ATP → H+ + ADP + Phosphate  (cytosol)
   Genes: NZ_CP016211_1_11247843_11249516 or NZ_CP016211_1_10067800_10068834 or NZ_CP016211_1_12942304_12941300 or NZ_CP016211_1_139702_138959 or NZ_CP016211_1_3291309_3293051 or NZ_CP016211_1_5379507_5378080 or NZ_CP016211_1_9443324_9441858

2. NAD+ phosphohydrolase (rxn00076_c0), EC 3.6.1.22
   H2O + NAD → 2 H+ + AMP + Nicotinamide ribonucleotide  (cytosol)
   Genes: NZ_CP016211_1_2247476_2246742

3. ATP:2'-deoxy-5-hydroxymethylcytidine-5'-diphosphate phosphotransferase (rxn00107_c0), EC 2.7.4.6
   ATP + 2'-Deoxy-5-hydroxymethylcytidine-5'-diphosphate ⇌ ADP + 2'-Deoxy-5-hydroxymethylcytidine-5'-triphosphate  (cytosol)

4. ATP:UDP phosphotransferase (rxn00117_c0), EC 2.7.4.6
   ATP + UDP ⇌ ADP + UTP  (cytosol)

5. UTP phosphohydrolase (rxn00120_c0), EC 3.6.1.15
   H2O + UTP → H+ + Phosphate + UDP  (cytosol)

6. Uridine triphosphate pyrophosphohydrolase (rxn00463_c0), EC 3.6.1.9, 3.6.1.19
   H2O + UTP → 2 H+ + PPi + UMP  (cytosol)

7. FAD nucleotidohydrolase (rxn00121_c0), EC 3.6.1.9, 3.6.1.19
   H2O + FAD → 2 H+ + AMP + FMN  (cytosol)

8. UDP-glucose glucophosphohydrolase (rxn00212_c0), EC 3.6.1.9, 3.6.1.19
   H2O + UDP-glucose → 2 H+ + UMP + Glucose-1-phosphate  (cytosol)

9. ATP:GDP phosphotransferase (rxn00237_c0), EC 2.7.4.6
   ATP + GDP ⇌ ADP + GTP  (cytosol)

10. GTP phosphohydrolase (vesicle-releasing) (rxn00241_c0), EC 3.6.1.15
   H2O + GTP → H+ + Phosphate + GDP  (cytosol)

11. GTP diphosphohydrolase (diphosphate-forming) (rxn00301_c0), EC 3.6.1.9, 3.6.1.19
   H2O + GTP → 2 H+ + PPi + GMP  (cytosol)

12. 3'-phosphoadenylyl-sulfate sulfohydrolase (rxn00359_c0), EC 3.6.1.9, 3.6.1.19
   H2O + 3-phosphoadenylylsulfate → 2 H+ + Adenosine 3-5-bisphosphate + Sulfate  (cytosol)

13. Thiamin diphosphate phosphohydrolase (rxn00436_c0), EC 3.6.1.15
   H2O + TPP → 2 H+ + Phosphate + Thiamine phosphate  (cytosol)

14. XTP pyrophosphohydrolase (rxn01962_c0), EC 3.6.1.9, 3.6.1.19
   H2O + XTP → 2 H+ + PPi + XMP  (cytosol)

15. Deamino-NAD+ nucleotidohydrolase (rxn02154_c0), EC 3.6.1.22
   H2O + Deamido-NAD → 2 H+ + AMP + Nicotinate ribonucleotide  (cytosol)
   Genes: NZ_CP016211_1_2247476_2246742

16. Dephospho-CoA nucleotidohydrolase (rxn02176_c0), EC 3.6.1.9, 3.6.1.19
   H2O + Dephospho-CoA → 2 H+ + AMP + Phosphopantetheine  (cytosol)

17. Dinucleotide nucleotidohydrolase (rxn05763_c0), EC 3.6.1.9, 3.6.1.19
   H2O + Dinucleotide → 2 Mononucleotide  (cytosol)

18. nucleoside-triphosphatase (XTP) (rxn09012_c0), EC 3.6.1.15
   H2O + XTP → H+ + Phosphate + XDP  (cytosol)

19. inosine triphosphate pyrophosphatase (rxn11771_c0), EC 3.6.1.9, 3.6.1.19
   H2O + 6-Thioinosine-5'-triphosphate → H+ + PPi + 6-Thioinosine 5'-monophosphate  (cytosol)

20. ATP:nucleoside-diphosphate phosphotransferase (rxn00238_c0), EC 2.7.4.6
   ATP + NDP ⇌ ADP + NTP  (cytosol)

21. NTP phosphohydrolase (rxn01666_c0), EC 3.6.1.15
   H2O + NTP → H+ + Phosphate + NDP  (cytosol)

22. CTP phosphohydrolase (rxn00408_c0), EC 3.6.1.15
   H2O + CTP → H+ + Phosphate + CDP  (cytosol)

23. ATP:CDP phosphotransferase (rxn00409_c0), EC 2.7.4.6
   ATP + CDP ⇌ ADP + CTP  (cytosol)

24. 2'-Deoxycytidine diphosphate:oxidized-thioredoxin 2'-oxidoreductase (rxn06076_c0), EC 1.17.4.1
   CDP + trdrd → H2O + dCDP + trdox  (cytosol)
   Genes: NZ_CP016211_1_14755132_14757546

25. ATP:dCDP phosphotransferase (rxn01673_c0), EC 2.7.4.6
   ATP + dCDP ⇌ ADP + dCTP  (cytosol)

26. nucleoside triphosphate phosphohydrolase (rxn10584_c0), EC 3.6.1.15
   H2O + dCTP → H+ + Phosphate + dCDP  (cytosol)

27. 2'-Deoxyribonucleoside diphosphate:oxidized-thioredoxin 2'-oxidoreductase (rxn06641_c0), EC 1.17.4.1
   H2O + trdox + 2'-Deoxyribonucleoside diphosphate ⇌ trdrd + Ribonucleoside diphosphate  (cytosol)
   Genes: NZ_CP016211_1_14755132_14757546

28. 2'-Deoxyadenosine 5'-diphosphate:oxidized-thioredoxin 2'-oxidoreductase (rxn05231_c0), EC 1.17.4.1
   ADP + trdrd → H2O + dADP + trdox  (cytosol)
   Genes: NZ_CP016211_1_14755132_14757546

29. ATP:dADP phosphotransferase (rxn00839_c0), EC 2.7.4.6
   ATP + dADP ⇌ ADP + dATP  (cytosol)

30. nucleoside triphosphate phosphohydrolase (rxn10583_c0), EC 3.6.1.15
   H2O + dATP → H+ + Phosphate + dADP  (cytosol)

31. 2'-Deoxyguanosine 5'-diphosphate:oxidized-thioredoxin 2'-oxidoreductase (rxn05233_c0), EC 1.17.4.1
   GDP + trdrd → H2O + dGDP + trdox  (cytosol)
   Genes: NZ_CP016211_1_14755132_14757546

32. ATP:dGDP phosphotransferase (rxn01353_c0), EC 2.7.4.6
   ATP + dGDP ⇌ ADP + dGTP  (cytosol)

33. 2'-Deoxyguanosine 5'-triphosphate diphosphohydrolase (rxn01351_c0), EC 3.6.1.9, 3.6.1.19
   H2O + dGTP → 2 H+ + PPi + dGMP  (cytosol)

34. nucleoside triphosphate phosphohydrolase (rxn09516_c0), EC 3.6.1.15
   H2O + dGTP → H+ + Phosphate + dGDP  (cytosol)

35. 2'-Deoxyuridine 5'-diphosphate:oxidized-thioredoxin 2'-oxidoreductase (rxn06075_c0), EC 1.17.4.1
   UDP + trdrd → H2O + dUDP + trdox  (cytosol)
   Genes: NZ_CP016211_1_14755132_14757546

36. ATP:dUMP phosphotransferase (rxn01517_c0), EC 2.7.4.12, 2.7.4.13, 2.7.4.9
   H+ + ATP + dUMP ⇌ ADP + dUDP  (cytosol)

37. ATP:dUDP phosphotransferase (rxn01678_c0), EC 2.7.4.6
   ATP + dUDP ⇌ ADP + dUTP  (cytosol)

38. dUTP nucleotidohydrolase (rxn01519_c0), EC 3.6.1.9, 3.6.1.19
   H2O + dUTP → 2 H+ + PPi + dUMP  (cytosol)

39. 5,10-methylenetetrahydrofolate,NADPH:dUMP C-methyltransferase (rxn04464_c0), EC 2.1.1.148
   5-10-Methylenetetrahydrofolate + FADH2 + dUMP → H+ + FAD + Tetrahydrofolate + dTMP  (cytosol)
   Genes: NZ_CP016211_1_7568649_7570163

40. ATP:dTMP phosphotransferase (rxn01513_c0), EC 2.7.4.13, 2.7.4.12
   H+ + ATP + dTMP ⇌ ADP + dTDP  (cytosol)

41. ATP:dTDP phosphotransferase (rxn01512_c0), EC 2.7.4.6
   ATP + dTDP ⇌ ADP + TTP  (cytosol)

42. NUCLEOSIDE-TRIPHOSPHATASE-RXN (rxn38189_c0), EC 3.6.1.15
   H2O + TTP → H+ + Phosphate + dTDP  (cytosol)

43. dUTP nucleotidohydrolase (rxn01677_c0), EC 3.6.1.15
   H2O + dUTP → H+ + Phosphate + dUDP  (cytosol)

44. ITP phosphohydrolase (rxn00513_c0), EC 3.6.1.15
   H2O + ITP → H+ + Phosphate + IDP  (cytosol)

45. ATP:IDP phosphotransferase (rxn00515_c0), EC 2.7.4.6
   ATP + IDP ⇌ ADP + ITP  (cytosol)

46. Inosine 5'-triphosphate pyrophosphohydrolase (rxn00514_c0), EC 3.6.1.9, 3.6.1.19
   H2O + ITP → 2 H+ + PPi + IMP  (cytosol)

47. ATP:dIDP phosphotransferase (rxn02517_c0), EC 2.7.4.6
   ATP + dIDP ⇌ ADP + dITP  (cytosol)

48. 2'-Deoxyinosine-5'-triphosphate pyrophosphohydrolase (rxn02518_c0), EC 3.6.1.9, 3.6.1.19
   H2O + dITP → 2 H+ + PPi + dIMP  (cytosol)

49. nucleoside-triphosphatase (dITP) (rxn09011_c0), EC 3.6.1.15
   H2O + dITP → H+ + Phosphate + dIDP  (cytosol)

Genes: NZ_CP016211_1_11247843_11249516, NZ_CP016211_1_10067800_10068834, NZ_CP016211_1_12942304_12941300, NZ_CP016211_1_139702_138959, NZ_CP016211_1_3291309_3293051, NZ_CP016211_1_5379507_5378080, NZ_CP016211_1_9443324_9441858, NZ_CP016211_1_2247476_2246742, NZ_CP016211_1_7568649_7570163, NZ_CP016211_1_14755132_14757546